Pathway: C5-Branched dibasic acid metabolism - Streptococcus koreensis
KEGG pathway ski00660
Organism: Streptococcus koreensis (Prokaryotes > Bacteria > Bacilli > Streptococcus)
Projected from a reference pathway through KEGG orthologs, so not all of it need apply to this organism.
Class: Metabolism > Carbohydrate metabolism

## Isoleucine biosynthesis, pyruvate => 2-oxobutanoate (module M00535, partly present)
1) Pyruvate => (R)-2-Methylmalate. Reaction R07399. No gene is listed for this step.
2) (R)-2-Methylmalate <=> 2-Methylmaleate. (R)-2-Methylmalate <=> 2-Methylmaleate + H2O (R03896, EC 4.2.1.35). Catalysed by 3-isopropylmalate/(R)-2-methylmalate dehydratase large subunit: leuC (D7D50_08335); 3-isopropylmalate/(R)-2-methylmalate dehydratase small subunit: leuD (D7D50_08330).
3) 2-Methylmaleate <=> D-erythro-3-Methylmalate. 2-Methylmaleate + H2O <=> D-erythro-3-Methylmalate (R03898, EC 4.2.1.35). Catalysed by 3-isopropylmalate/(R)-2-methylmalate dehydratase large subunit: leuC; 3-isopropylmalate/(R)-2-methylmalate dehydratase small subunit: leuD.
4) D-erythro-3-Methylmalate <=> 2-Oxobutanoate. 2-Oxobutanoate + CO2 + NADH + H+ <=> D-erythro-3-Methylmalate + NAD+ (R00994, EC 1.1.1.85). Catalysed by 3-isopropylmalate dehydrogenase: leuB (D7D50_08345).

## Further reactions
- Pyruvate => (S)-2-Acetolactate. (S)-2-Acetolactate + CO2 <=> 2 Pyruvate (R00226, EC 2.2.1.6). Catalysed by acetolactate synthase I/II/III large subunit: D7D50_01055; acetolactate synthase I/III small subunit: ilvN (D7D50_01050).
- (S)-2-Acetolactate => (R)-Acetoin. (S)-2-Acetolactate <=> (R)-Acetoin + CO2 (R02948, EC 4.1.1.5). Catalysed by acetolactate decarboxylase: budA (D7D50_06535).

## Compounds on the reference map, across all species
Pyruvate; Acetyl-CoA; L-Glutamate; 2-Oxoglutarate; Acetate; Glyoxylate; Propanoyl-CoA; 2-Oxobutanoate; cis-Aconitate; Itaconate; Itaconyl-CoA; 4-Methylene-L-glutamate; (R)-Acetoin; (3S)-Citramalyl-CoA; 4-Methylene-L-glutamine; Mesaconate; 2-Methylmaleate; trans-Aconitate; (R)-2-Methylmalate; (S)-2-Methylmalate; 2-Hydroxyglutarate; Propanoyl phosphate; L-threo-3-Methylaspartate; (S)-2-Acetolactate; L-erythro-3-Methylmalyl-CoA; 2-Methylfumaryl-CoA; L-threo-3-Methylmalate; Methyloxaloacetate; D-threo-3-Methylmalate; D-erythro-3-Methylmalate; Parapyruvate; 4-Hydroxy-4-methylglutamate; 4-Methylene-2-oxoglutarate; 4-Methyl-L-glutamate; 2-Hydroxyparaconate

## Related pathways
- Glycolysis / Gluconeogenesis; Citrate cycle (TCA cycle); Alanine, aspartate and glutamate metabolism; Valine, leucine and isoleucine biosynthesis; Pyruvate metabolism; Propanoate metabolism; Nicotinate and nicotinamide metabolism
